UDP-L-arabinose biosynthesis and transport

Organism: Solanum tuberosum
Source: Plant Reactome R-STU-1119574; GO: UDP-L-arabinose biosynthetic process (GO:0033358)

Inferred computationally, by protein orthology, from the curated rice pathway; names of forms and residue numbers follow that pathway's proteins.

Parent pathway: Carbohydrate metabolism

Steps (the source gives no order; links and order are inferred where one step's product is used by another):

1. UDP-glucose + 2 NAD+ + H2O -->UDP-glucuronate + 2 NADH + 2 H+
Inputs: UDP-Glc + 2 NAD+ + H2O
Outputs: UDP-GlcA + 2 H+ + 2 NADH
Location: cytosol
Catalysed by: PGSC0003DMG400026856, UDP-glucose 6-dehydrogenase activity (EC 1.1.1.22)
Where:
  UDP-Glc = UDP-alpha-D-glucose(2-)
  UDP-GlcA = UDP-alpha-D-glucuronate(3-)
Leads to: step 2

2. Transport of UDP-glucuronate from cyt to golgi lumen
Inputs: UDP-GlcA [cytosol]
Outputs: UDP-GlcA [Golgi lumen]
Catalysed by: LOC102589044 [Golgi membrane], UDP-glucuronate transmembrane transporter activity
Leads to: step 3

3. UDP-D-glucuronate + H+ -->UDP-D-xylose + CO2
Inputs: H+ + UDP-GlcA
Outputs: UDP-Xyl + CO2
Location: Golgi lumen
Catalysed by: Homologues of UXS, UDP-D-apiose synthase activity
Where:
  UDP-Xyl = UDP-alpha-D-xylose(2-)
  Homologues of UXS = any of LOC102597534, LOC102587281, UAXS
Leads to: step 4

4. UDP-Xyl->UDP-L-arabinopyranose
Inputs: UDP-Xyl
Outputs: UDP-beta-L-arabinopyranose
Location: Golgi lumen
Leads to: step 5

5. UDP-L-arabinopyranose->UDP-Xyl
Inputs: UDP-beta-L-arabinopyranose
Outputs: UDP-Xyl
Location: Golgi lumen
Catalysed by: Homologues of UEL-1 [Golgi membrane], UDP-arabinose 4-epimerase activity (EC 5.1.3.5)
Where:
  Homologues of UEL-1 = any of LOC102603888, LOC102581884, PGSC0003DMG400031399
Leads to: step 4

6. beta-L-arabinose 1-phosphate+UTP->UDP-L-arabinose+diphosphate
Inputs: UTP + beta-L-arabinose 1-phosphate + H+
Outputs: PPi + UDP-beta-L-arabinopyranose
Location: cytosol
Catalysed by: LOC102596087, L-arabinokinase activity (EC 2.7.1.46)
Leads to: step 7

7. UDP-L-arabinose--->UDP-arabinofuranose
Inputs: UDP-beta-L-arabinopyranose
Outputs: UDP-beta-L-arabinofuranose
Location: cytosol
Leads to: step 9, step 8

8. UDP-arabinofuranose->UDP-L-arabinose
Inputs: UDP-beta-L-arabinofuranose
Outputs: UDP-beta-L-arabinopyranose
Location: cytosol
Catalysed by: UAM [Golgi membrane], UDP-arabinopyranose mutase activity (EC 5.4.99.30)
Where:
  UAM = complex of Homologues of UAM1/RGP1, LOC102591845, Ghost homologue of UAM3/RGP3
  Homologues of UAM1/RGP1 = any of LOC102601908, LOC102589020, LOC102599359, LOC102602978
Leads to: step 7

9. transport of UDP-AraF from cyt to Golgi
Inputs: UDP-beta-L-arabinofuranose [cytosol]
Outputs: UDP-beta-L-arabinofuranose [Golgi lumen]
Catalysed by: Homologues of UAfT-1 [Golgi membrane], arabinose transmembrane transporter activity
Where:
  Homologues of UAfT-1 = any of LOC102594576, LOC102596576, LOC102580484

Members (17): LOC102580484, LOC102581884, LOC102587281, LOC102589020, LOC102589044, LOC102591845, LOC102594576, LOC102596087, LOC102596576, LOC102597534, LOC102599359, LOC102601908, LOC102602978, LOC102603888, PGSC0003DMG400026856, PGSC0003DMG400031399, UAXS